Phosphatidylinositol signaling pathway in Chionis minor

Class: Signal transduction. Proteins placed by automatic annotation (unreviewed entries).

Member. Genes: Inpp4a (CHIMIN_R09182, A0A7K7FS40)
  1D-myo-inositol 3,4-bisphosphate + H2O = 1D-myo-inositol 3-phosphate + phosphate [RHEA:43388]
  1D-myo-inositol 1,3,4-trisphosphate + H2O = 1D-myo-inositol 1,3-bisphosphate + phosphate [RHEA:43392]
